Organism: Paenibacillus curdlanolyticus YK9. Proteins placed by automatic annotation (unreviewed entries).

Sub-pathway: allantoate from (S)-allantoin
Step 1 of 1: allantoinase (EC 3.5.2.5). Genes: allB (PaecuDRAFT_3844, E0IDV3)
  (S)-allantoin + H2O = allantoate + H(+) [RHEA:17029]

Pathway: (S)-allantoin degradation (nitrogen metabolism) in Paenibacillus curdlanolyticus YK9.
